Organism: Halalkalibacter wakoensis JCM 9140. Proteins placed by automatic annotation (unreviewed entries).

Sub-pathway: IMP from hypoxanthine
Step 1 of 1: hypoxanthine phosphoribosyltransferase (EC 2.4.2.8). Genes: JCM9140_4177 (W4Q8J8)
  IMP + diphosphate = hypoxanthine + 5-phospho-alpha-D-ribose 1-diphosphate [RHEA:17973]
  GMP + diphosphate = guanine + 5-phospho-alpha-D-ribose 1-diphosphate [RHEA:25424]

Pathway: IMP biosynthesis via salvage pathway (purine metabolism) in Halalkalibacter wakoensis JCM 9140.
